Pathway: Pantothenate and CoA biosynthesis - Mycolicibacter heraklionensis
KEGG pathway mher00770
Organism: Mycolicibacter heraklionensis (Prokaryotes > Bacteria > Actinomycetota > Mycolicibacter)
Genes are placed on KEGG's reference pathway by orthology. The organism may not use every step.
Class: Metabolism > Metabolism of cofactors and vitamins

[Pantothenate biosynthesis, valine/L-aspartate => pantothenate (module M00119, complete in this genome)]
Step 1: L-Valine <=> 3-Methyl-2-oxobutanoic acid. L-Valine + 2-Oxoglutarate <=> 3-Methyl-2-oxobutanoic acid + L-Glutamate (R01214, EC 2.6.1.42). Catalysed by branched-chain amino acid aminotransferase: K3U94_09395.
Step 2: 3-Methyl-2-oxobutanoic acid => 2-Dehydropantoate. 5,10-Methylenetetrahydrofolate + 3-Methyl-2-oxobutanoic acid + H2O <=> Tetrahydrofolate + 2-Dehydropantoate (R01226, EC 2.1.2.11). Catalysed by 3-methyl-2-oxobutanoate hydroxymethyltransferase: panB (K3U94_09300).
Step 3: 2-Dehydropantoate <=> (R)-Pantoate. (R)-Pantoate + NADP+ <=> 2-Dehydropantoate + NADPH + H+ (R02472, EC 1.1.1.169). Catalysed by 2-dehydropantoate 2-reductase: K3U94_07715.
Step 4: New starting compound: L-Aspartate => beta-Alanine. L-Aspartate <=> beta-Alanine + CO2 (R00489, EC 4.1.1.11). Catalysed by aspartate 1-decarboxylase: K3U94_21215.
Step 5: (R)-Pantoate + beta-Alanine => Pantothenate. ATP + (R)-Pantoate + beta-Alanine <=> AMP + Diphosphate + Pantothenate (R02473, EC 6.3.2.1). Catalysed by pantoate--beta-alanine ligase: panC (K3U94_21220).

[Coenzyme A biosynthesis, pantothenate => CoA (module M00120, complete in this genome)]
Step 1: Pantothenate => D-4'-Phosphopantothenate. ATP + Pantothenate <=> ADP + D-4'-Phosphopantothenate (R03018, EC 2.7.1.33). Catalysed by type I pantothenate kinase: coaA (K3U94_05820); type III pantothenate kinase: K3U94_21210.
Step 2: D-4'-Phosphopantothenate => (R)-4'-Phosphopantothenoyl-L-cysteine. CTP + D-4'-Phosphopantothenate + L-Cysteine <=> CMP + Diphosphate + (R)-4'-Phosphopantothenoyl-L-cysteine (R04231, EC 6.3.2.5). Catalysed by phosphopantothenoylcysteine decarboxylase / phosphopantothenate---cysteine ligase: coaBC (K3U94_13060).
Step 3: (R)-4'-Phosphopantothenoyl-L-cysteine => Pantetheine 4'-phosphate. (R)-4'-Phosphopantothenoyl-L-cysteine <=> Pantetheine 4'-phosphate + CO2 (R03269, EC 4.1.1.36). Catalysed by phosphopantothenoylcysteine decarboxylase / phosphopantothenate---cysteine ligase: coaBC.
Step 4: Pantetheine 4'-phosphate <=> Dephospho-CoA. ATP + Pantetheine 4'-phosphate <=> Diphosphate + Dephospho-CoA (R03035, EC 2.7.7.3). Catalysed by pantetheine-phosphate adenylyltransferase: coaD (K3U94_15250).
Step 5: Dephospho-CoA => CoA. ATP + Dephospho-CoA <=> ADP + CoA (R00130, EC 2.7.1.24). Catalysed by dephospho-CoA kinase: coaE (K3U94_10195).

[Further reactions]
3-Aminopropanal => beta-Alanine. 3-Aminopropanal + NAD+ + H2O <=> beta-Alanine + NADH + H+ (R00904, EC 1.2.1.3). Catalysed by aldehyde dehydrogenase (NAD+): K3U94_22905, K3U94_01145, K3U94_15785, K3U94_19190, K3U94_19685, K3U94_19915, K3U94_20340.
Pantetheine 4'-phosphate <=> Dephospho-CoA. Dephospho-CoA + H2O <=> Pantetheine 4'-phosphate + AMP (R03036, EC 3.6.1.9). Catalysed by nucleoside triphosphate diphosphatase: K3U94_05395.
CoA + Apo-[acyl-carrier protein] => Acyl-carrier protein + Adenosine 3',5'-bisphosphate. CoA + Apo-[acyl-carrier protein] <=> Adenosine 3',5'-bisphosphate + Acyl-carrier protein (R01625, EC 2.7.8.7). Catalysed by holo-[acyl-carrier protein] synthase: K3U94_07545.
Pyruvate => (S)-2-Acetolactate. (S)-2-Acetolactate + CO2 <=> 2 Pyruvate (R00226, EC 2.2.1.6). Catalysed by acetolactate synthase I/II/III large subunit: K3U94_03450, K3U94_08955, K3U94_15570, K3U94_04070; acetolactate synthase I/III small subunit: ilvN (K3U94_15565).
(S)-2-Acetolactate => (R)-2,3-Dihydroxy-3-methylbutanoate. (R)-2,3-Dihydroxy-3-methylbutanoate + NADP+ <=> (S)-2-Acetolactate + NADPH + H+ (R04439, EC 1.1.1.86). Catalysed by ketol-acid reductoisomerase: ilvC (K3U94_15560).
(R)-2,3-Dihydroxy-3-methylbutanoate => 3-Methyl-2-oxobutanoic acid. (R)-2,3-Dihydroxy-3-methylbutanoate <=> 3-Methyl-2-oxobutanoic acid + H2O (R04441, EC 4.2.1.9). Catalysed by dihydroxy-acid dehydratase: ilvD (K3U94_00965).
Pantetheine => Pantetheine 4'-phosphate. ATP + Pantetheine <=> ADP + Pantetheine 4'-phosphate (R02971, EC 2.7.1.33). Catalysed by type I pantothenate kinase: coaA; type III pantothenate kinase: K3U94_21210.
N-((R)-Pantothenoyl)-L-cysteine => (R)-4'-Phosphopantothenoyl-L-cysteine. ATP + N-((R)-Pantothenoyl)-L-cysteine <=> ADP + (R)-4'-Phosphopantothenoyl-L-cysteine (R04391, EC 2.7.1.33). Catalysed by type I pantothenate kinase: coaA; type III pantothenate kinase: K3U94_21210.

[Modules complete in this genome]
Valine/isoleucine biosynthesis, pyruvate => valine / 2-oxobutanoate => isoleucine (M00019)
Pantothenate biosynthesis, valine/L-aspartate => pantothenate (M00119)
Coenzyme A biosynthesis, pantothenate => CoA (M00120)
